Regulon: AA26G00370 targets
Species: Aethionema arabicum
Database: PlantRegMap
Method: promoter scan with the factor's binding motif, no further support

Genes with the motif in their promoter (743):
AA2020G00001, AA621G00002, AA32G01201, AA4G00126, AA26G00002, AA40G00072, AA13G00067, AA361G00003, AA21G00272, AA32G00870, AA5G00198, AA39G00143, AA19G00264, AA9G00195, AA18G00087, AA32G00512, AA33G00247, AA60G00096, AA43G00013, AA36G00033, AA31G00176, AA54G00143, AA96G00102, AA4G00208, AA44G00419,
AA123G00005, AA7G00043, AA96G00053, AA123G00070, AA32G00617, AA10G00491, AA16G00041, AA32G00918, AA9G00057, AA53G01379, AA15G00155, AA4G00205, AA10G00119, AA53G01276, AA54G00084, AA30G00335, AA102G00119, AA39G00756, AA10G00224, AA60G00006, AA32G00114, AA33G00192, AA102G00128, AA2G00137, AA46G00014,
AA55G00050, AA21G00104, AA33G00253, AA37G00011, AA8G00021, AA9G00093, AA54G00434, AA561G00001, AA302G00002, AA6G00077, AA32G00558, AA21G00129, AA17G00068, AA93G00257, AA4G00010, AA40G00477, AA31G00425, AA29G00131, AA10G00010, AA29G00135, AA44G00048, AA19G00372, AA53G00601, AA31G00873, AA2G00212,
AA9G00109, AA72G00028, AA4G00180, AA29G00164, AA25G00056, AA4G00176, AA26G00187, AA53G01140, AA53G00445, AA128G00008, AA87G00073, AA31G00581, AA89G00002, AA30G00165, AA58G00001, AA48G00004, AA32G00243, AA44G00567, AA11G00066, AA198G00023, AA7G00137, AA31G00724, AA31G00610, AA53G00847, AA60G00062,
AA39G00494, AA5G00093, AA1G00146, AA8G00301, AA53G01236, AA60G00014, AA52G00015, AA31G00789, AA90G00005, AA84G00016, AA39G00469, AA46G00204, AA65G00032, AA93G00177, AA36G00013, AA40G00517, AA26G00494, AA46G00216, AA46G00047, AA31G00698, AA87G00253, AA1312G00001, AA39G00802, AA32G01107, AA16G00075,
AA118G00046, AA31G00448, AA20G00104, AA93G00191, AA102G00050, AA57G00500, AA148G00002, AA37G00192, AA19G00428, AA53G00814, AA39G00497, AA23G00075, AA151G00003, AA32G00305, AA54G00332, AA54G00330, AA102G00131, AA102G00208, AA102G00138, AA33G00131, AA35G00033, AA204G00003, AA62G00015, AA32G00475, AA21G00369,
AA2G00134, AA8G00056, AA102G00212, AA6G00119, AA3G00169, AA19G00129, AA586G00002, AA26G00562, AA5G00166, AA57G00359, AA102G00139, AA53G00240, AA68G00016, AA154G00006, AA39G00087, AA81G00005, AA275G00003, AA1G00022, AA33G00038, AA26G00815, AA81G00040, AA26G00437, AA5G00143, AA139G00004, AA31G00600,
AA61G00324, AA31G00352, AA31G00524, AA83G00011, AA65G00060, AA15G00099, AA15G00154, AA10G00350, AA65G00101, AA6G00331, AA74G00016, AA53G00308, AA1614G00001, AA57G00462, AA21G00013, AA33G00011, AA118G00030, AA32G00123, AA305G00007, AA77G00027, AA1980G00002, AA39G00385, AA26G00371, AA31G00599, AA123G00038,
AA48G00034, AA32G01101, AA32G01003, AA93G00237, AA44G00007, AA6G00211, AA246G00010, AA63G00027, AA9G00079, AA87G00312, AA3G00202, AA55G00060, AA34G00012, AA40G00373, AA93G00193, AA32G00751, AA57G00212, AA29G00336, AA123G00017, AA40G00196, AA8G00179, AA29G00317, AA19G00328, AA53G01231, AA32G00075,
AA61G00295, AA32G00381, AA43G00102, AA3G00262, AA39G00384, AA26G00732, AA61G00310, AA3G00259, AA123G00041, AA21G00397, AA37G00191, AA26G00361, AA29G00240, AA7G00097, AA39G00375, AA54G00348, AA8G00236, AA38G00097, AA26G00774, AA87G00124, AA37G00157, AA128G00005, AA32G01094, AA32G00594, AA53G00352,
AA10G00297, AA12G00218, AA112G00018, AA529G00004, AA10G00055, AA94G00006, AA15G00142, AA32G01179, AA61G00070, AA87G00301, AA13G00137, AA53G00775, AA61G00135, AA53G01373, AA711G00001, AA13G00084, AA44G00001, AA29G00251, AA6G00006, AA39G00491, AA75G00006, AA15G00166, AA40G00087, AA13G00038, AA12G00206,
AA23G00031, AA39G00554, AA9G00080, AA93G00016, AA33G00026, AA39G00161, AA606G00003, AA53G00898, AA54G00140, AA9G00107, AA279G00002, AA9G00146, AA53G00217, AA53G00033, AA32G00491, AA39G00427, AA2G00103, AA57G00089, AA3G00161, AA61G00629, AA60G00127, AA31G00406, AA57G00306, AA16G00043, AA19G00068,
AA78G00002, AA37G00143, AA4G00125, AA43G00114, AA25G00045, AA31G00197, AA61G00163, AA13G00136, AA96G00113, AA33G00193, AA21G00459, AA104G00007, AA54G00407, AA134G00043, AA38G00001, AA26G00759, AA115G00008, AA53G00656, AA6G00304, AA25G00052, AA246G00008, AA4G00105, AA34G00010, AA118G00028, AA538G00001,
AA53G00329, AA26G00602, AA32G01126, AA33G00201, AA39G00428, AA10G00042, AA31G00503, AA189G00002, AA39G00158, AA5G00199, AA5G00197, AA29G00035, AA87G00066, AA21G00293, AA36G00034, AA5G00101, AA57G00070, AA63G00032, AA26G00686, AA123G00045, AA13G00039, AA18G00223, AA81G00067, AA40G00635, AA8G00316,
AA32G01125, AA143G00004, AA40G00540, AA53G01075, AA44G00149, AA53G01235, AA132G00006, AA32G00938, AA53G00001, AA305G00008, AA57G00048, AA16G00030, AA32G00479, AA93G00192, AA21G00541, AA3G00181, AA21G00034, AA33G00338, AA123G00042, AA53G00404, AA338G00003, AA3G00067, AA9G00160, AA123G00039, AA61G00301,
AA19G00191, AA32G01004, AA65G00210, AA26G00356, AA57G00362, AA30G00046, AA31G00145, AA87G00109, AA26G00377, AA11G00058, AA54G00122, AA87G00078, AA41G00038, AA53G01144, AA19G00265, AA32G00752, AA15G00278, AA87G00210, AA30G00349, AA87G00095, AA20G00069, AA570G00001, AA4G00041, AA53G01076, AA10G00226,
AA30G00202, AA57G00085, AA26G00614, AA19G00472, AA23G00101, AA87G00328, AA54G00121, AA26G00533, AA32G00105, AA21G00292, AA19G00130, AA20G00099, AA18G00113, AA39G00714, AA21G00379, AA102G00214, AA123G00047, AA21G00035, AA31G00858, AA26G00763, AA60G00279, AA15G00144, AA39G00588, AA50G00063, AA46G00186,
AA32G00559, AA20G00025, AA26G00044, AA54G00355, AA31G00868, AA60G00172, AA26G00540, AA40G00371, AA61G00168, AA38G00092, AA53G01378, AA26G00089, AA39G00190, AA244G00001, AA123G00044, AA38G00061, AA61G00426, AA26G00081, AA20G00105, AA44G00360, AA33G00093, AA29G00132, AA30G00004, AA47G00009, AA39G00152,
AA6G00220, AA28G00002, AA39G00446, AA46G00215, AA44G00572, AA26G00709, AA57G00208, AA1G00113, AA35G00036, AA34G00045, AA33G00279, AA53G00040, AA96G00087, AA65G00074, AA15G00322, AA39G00445, AA61G00436, AA54G00141, AA33G00252, AA625G00001, AA61G00343, AA57G00473, AA19G00298, AA69G00027, AA57G00437,
AA1G00138, AA93G00123, AA57G00228, AA26G00538, AA7G00031, AA21G00271, AA31G00454, AA46G00182, AA65G00124, AA191G00001, AA237G00004, AA87G00094, AA32G00917, AA35G00025, AA32G00590, AA118G00063, AA87G00257, AA21G00559, AA26G00816, AA87G00047, AA40G00354, AA33G00053, AA53G00437, AA32G00906, AA26G00710,
AA9G00106, AA12G00060, AA2G00083, AA57G00399, AA44G00539, AA13G00081, AA33G00299, AA26G00475, AA52G00056, AA53G00473, AA24G00042, AA33G00218, AA37G00164, AA29G00165, AA140G00005, AA8G00065, AA26G00622, AA93G00116, AA16G00102, AA30G00201, AA10G00329, AA87G00198, AA41G00030, AA96G00070, AA32G01144,
AA557G00001, AA53G01232, AA263G00004, AA26G00376, AA32G00982, AA26G00230, AA204G00002, AA39G00421, AA27G00061, AA60G00282, AA32G00224, AA40G00150, AA31G00487, AA33G00086, AA30G00028, AA29G00097, AA32G00732, AA26G00379, AA13G00005, AA18G00243, AA131G00049, AA57G00152, AA65G00158, AA8G00082, AA6G00112,
AA18G00050, AA87G00319, AA59G00028, AA253G00004, AA3G00184, AA6G00117, AA134G00023, AA44G00359, AA31G00632, AA54G00178, AA4G00074, AA24G00009, AA19G00184, AA39G00101, AA25G00055, AA32G00835, AA27G00204, AA32G00547, AA13G00128, AA118G00014, AA9G00004, AA44G00553, AA32G00221, AA102G00210, AA53G00324,
AA93G00258, AA13G00051, AA93G00075, AA35G00072, AA30G00339, AA21G00105, AA2G00194, AA87G00112, AA168G00019, AA15G00009, AA272G00001, AA35G00040, AA57G00126, AA16G00069, AA26G00541, AA53G00341, AA31G00560, AA67G00030, AA64G00004, AA31G00511, AA10G00460, AA44G00364, AA15G00188, AA26G00334, AA32G00600,
AA30G00179, AA16G00087, AA93G00181, AA41G00048, AA3G00071, AA53G00615, AA102G00213, AA53G00717, AA123G00040, AA30G00264, AA309G00004, AA30G00203, AA32G00526, AA23G00037, AA53G00771, AA15G00310, AA10G00412, AA53G00395, AA87G00322, AA31G00510, AA72G00003, AA44G00224, AA74G00003, AA19G00314, AA54G00064,
AA61G00464, AA19G00174, AA35G00032, AA105G00003, AA29G00115, AA40G00372, AA61G00377, AA65G00217, AA57G00400, AA8G00266, AA35G00031, AA39G00455, AA25G00168, AA60G00202, AA19G00113, AA24G00051, AA102G00026, AA284G00002, AA108G00005, AA44G00254, AA16G00076, AA26G00221, AA61G00072, AA65G00160, AA61G00500,
AA766G00001, AA57G00445, AA54G00221, AA43G00119, AA4G00226, AA193G00007, AA10G00301, AA8G00020, AA17G00067, AA61G00453, AA39G00266, AA123G00043, AA93G00124, AA102G00223, AA39G00165, AA31G00658, AA1628G00001, AA53G01074, AA5G00132, AA59G00020, AA1G00061, AA36G00012, AA32G00955, AA102G00207, AA131G00007,
AA21G00346, AA132G00004, AA116G00006, AA32G01147, AA347G00004, AA13G00066, AA32G00267, AA90G00049, AA49G00048, AA2270G00001, AA39G00416, AA15G00305, AA19G00242, AA5G00080, AA67G00037, AA123G00046, AA21G00074, AA19G00433, AA204G00007, AA10G00304, AA1G00137, AA262G00002, AA61G00160, AA53G01244, AA133G00012,
AA61G00265, AA10G00206, AA74G00028, AA21G00437, AA53G00824, AA1G00080, AA4G00164, AA79G00032, AA9G00091, AA31G00635, AA118G00026, AA46G00086, AA39G00736, AA39G00444, AA32G00916, AA476G00001, AA228G00020, AA35G00055, AA25G00135, AA24G00045, AA118G00069, AA32G00477, AA57G00196, AA39G00058, AA15G00200,
AA10G00099, AA305G00005, AA6G00115, AA21G00451, AA53G01218, AA53G01397, AA96G00117, AA73G00003, AA40G00396, AA6G00127, AA87G00341, AA123G00037, AA43G00081, AA102G00342, AA27G00196, AA54G00331, AA57G00047, AA75G00028
